S100A9
Organism: Pan troglodytes

Receptors in cell-cell communication lists:
- AGER: listed by ConnectomeDB2025; inferred from the human pair; PMID 28504650
- ALCAM: listed by ConnectomeDB2025; inferred from the human pair; PMID 27151304
- BSG: listed by ConnectomeDB2025; inferred from the human pair; PMID 27388991
- CD14: listed by ConnectomeDB2025; inferred from the human pair; PMID 27228163
- CD33: listed by ConnectomeDB2025; inferred from the human pair; PMID 24216507
- CD36: listed by ConnectomeDB2025; inferred from the human pair; PMID 11141076
- CD68: listed by ConnectomeDB2025; inferred from the human pair; PMID 27312849
- CD69: listed by ConnectomeDB2025; inferred from the human pair; PMID 26296369
- MCAM: listed by ConnectomeDB2025; inferred from the human pair; PMID 27151304
- TLR4: listed by ConnectomeDB2025; inferred from the human pair; PMID 17767165, 28137827